2803918.3 (emmamglass/ProbioticsAndWomensHealth): Lysine biosynthesis
Organism: Marinobacter mangrovi
13 reactions and 18 genes.
The model file names no subsystems; reactions are grouped by the subsystem or pathway that their identifiers have in BiGG, VMH, KEGG or MetaCyc, so a group may be only a fragment of its pathway.
The model names genes by KEGG entries, such as erm:EYR00_10605. These are probably homologs, not this organism's own genes.

reaction | equation | compartment | EC | gene rule | PMID
rxn03030_c: Acetyl-CoA:L-2,3,4,5-tetrahydrodipicolinate N2-acetyltransferase | tetrahydrodipicolinate + H2O + Acetyl-CoA ⇌ L-2-Acetamido-6-oxopimelate + CoA | cytosol | 2.3.1.89 | erm:EYR00_10605 | -
rxn27816_c: (S)-2,3,4,5-tetrahydropyridine-2,6-dicarboxylate:NAD(P)+ oxidoreductase | NAD + tetrahydrodipicolinate ⇌ Dihydrodipicolinate + NADH + H+ | cytosol | 1.3.1.26 | mari:ACP86_05900 | -
rxn27815_c: (S)-2,3,4,5-tetrahydropyridine-2,6-dicarboxylate:NAD(P)+ oxidoreductase | NADP + tetrahydrodipicolinate ⇌ NADPH + H+ + Dihydrodipicolinate | cytosol | 1.3.1.26 | mari:ACP86_05900 | -
rxn00510_c: N6-(L-1,3-Dicarboxypropyl)-L-Lysine:Nad+ Oxidoreductase (L-Lysine-Forming) | Saccharopine + H2O + NAD ⇌ NADH + 2-Oxoglutarate + L-Lysine + H+ | cytosol | 1.5.1.7 | msm:MSMEG_4632 | -
rxn03087_c: N-Succinyl-L-2,6-Diaminoheptanedioate:2-Oxoglutarate Amino-Transferase | N-Succinyl-L-2,6-diaminopimelate + 2-Oxoglutarate ⇌ L-Glutamate + N-Succinyl-L-2-amino-6-oxopimelate | cytosol | 2.6.1.17 | msr:AU15_16960 or hch:HCH_01763 or psen:PNC201_16100 | -
rxn17384_c: 2-Aminoadipic Aminotransferase | L-2-Aminoadipate + 2-Oxoglutarate ⇌ L-Glutamate + 2-Oxoadipate | cytosol | 2.6.1.39 | kbs:EPA93_25850 | -
rxn03031_c: Succinyl-Coa:2,3,4,5-Tetrahydropyridine-2,6-Dicarboxylate N-Succinyltransferase | H2O + Succinyl-CoA + tetrahydrodipicolinate ⇌ N-Succinyl-L-2-amino-6-oxopimelate + CoA | cytosol | 2.3.1.117 | mad:HP15_1160 or slau:SLA_1436 | -
rxn01973_c: N-Succinyl-LL-2,6-diaminoheptanedioate amidohydrolase | N-Succinyl-L-2,6-diaminopimelate + H2O ⇌ Succinate + LL-2,6-Diaminopimelate | cytosol | 3.5.1.18 | mlq:ASQ50_04015 | -
rxn27789_c: DAPE | LL-2,6-Diaminopimelate ⇌ meso-2,6-Diaminopimelate | cytosol | 5.1.1.7 | maq:Maqu_0495 | -
rxn02011_c: Udp-N-Acetylmuramoyl-L-Alanyl-D-Glutamate:(L)-Meso-2,6-Diaminoheptanedioate Gamma-Ligase (Adp-Forming) | meso-2,6-Diaminopimelate + ATP + UDP-N-acetylmuramoyl-L-alanyl-D-glutamate → UDP-N-acetylmuramoyl-L-alanyl-D-gamma-glutamyl-meso-2-6-diaminopimelate + ADP + Phosphate + H+ | cytosol | 6.3.2.13 | mhc:MARHY0787 | -
rxn13914_c: UDP-N-acetylmuramoyl-L-alanyl-D-glutamyl-meso-2,6-diaminopimeloyl-D-alanyl-D-alanine synthetase | Ala-Ala + ATP + UDP-N-acetylmuramoyl-L-alanyl-D-gamma-glutamyl-meso-2-6-diaminopimelate ⇌ ADP + Phosphate + H+ + UDP-N-acetylmuramoyl-L-alanyl-D-glutamyl-6-carboxy-L-lysyl-D-alanyl- D-alanine | cytosol | 6.3.2.10, 6.3.2.15 | net:Neut_0908 or halk:CUU95_12670 or mari:ACP86_14220 or hmo:HM1_1592 | -
rxn27788_c: DAP-decarboxylase | H+ + meso-2,6-Diaminopimelate → CO2 + L-Lysine | cytosol | 4.1.1.20 | mad:HP15_247 | -
rxn16617_c: LysW:L-2-aminoadipate ligase (ADP-forming) | C-terminal L-glutamo group(2-) + ATP + L-2-Aminoadipate ⇌ C-terminal-L-glutamyl-gamma-L-alpha-aminoadipate(3-) + ADP + Phosphate + H+ | cytosol | 6.3.2.-, 6.3.2.43 | sol:Ssol_1137 | -

Genes: msr:AU15_16960, hch:HCH_01763, psen:PNC201_16100, erm:EYR00_10605, mhc:MARHY0787, net:Neut_0908, halk:CUU95_12670, mari:ACP86_14220, hmo:HM1_1592, mari:ACP86_05900, msm:MSMEG_4632, maq:Maqu_0495, mlq:ASQ50_04015, mad:HP15_1160, slau:SLA_1436, mad:HP15_247, kbs:EPA93_25850, sol:Ssol_1137